Organism: Alloalcanivorax dieselolei B5. Proteins placed by automatic annotation (unreviewed entries).

Sub-pathway: (S)-dihydroorotate from bicarbonate
Step 1 of 3: carbamoyl-phosphate synthase (glutamine-hydrolyzing) (EC 6.3.5.5); glutaminase (EC 3.5.1.2). Genes: carA (B5T_03870, K0CK49)
  hydrogencarbonate + L-glutamine + 2 ATP + H2O = carbamoyl phosphate + L-glutamate + 2 ADP + phosphate + 2 H(+) [RHEA:18633]
  L-glutamine + H2O = L-glutamate + NH4(+) [RHEA:15889]
Step 1 of 3: carbamoyl-phosphate synthase (glutamine-hydrolyzing) (EC 6.3.5.5); carbamoyl-phosphate synthase (ammonia) (EC 6.3.4.16). Genes: carB (B5T_03869, K0CKK9)
  hydrogencarbonate + L-glutamine + 2 ATP + H2O = carbamoyl phosphate + L-glutamate + 2 ADP + phosphate + 2 H(+) [RHEA:18633]
  hydrogencarbonate + NH4(+) + 2 ATP = carbamoyl phosphate + 2 ADP + phosphate + 2 H(+) [RHEA:18029]
Step 2 of 3: aspartate carbamoyltransferase (EC 2.1.3.2). Genes: pyrB (B5T_00076, K0C7A1)
  carbamoyl phosphate + L-aspartate = N-carbamoyl-L-aspartate + phosphate + H(+) [RHEA:20013]
Step 3 of 3: dihydroorotase (EC 3.5.2.3). Genes: pyrC (B5T_03025, K0CF92)
  (S)-dihydroorotate + H2O = N-carbamoyl-L-aspartate + H(+) [RHEA:24296]

Sub-pathway: orotate from (S)-dihydroorotate (quinone route)
Step 1 of 1: dihydroorotate dehydrogenase (quinone) (EC 1.3.5.2). Genes: pyrD (B5T_01811, K0CEP9)
  (S)-dihydroorotate + a quinone = orotate + a quinol [RHEA:30187]

Sub-pathway: UMP from orotate
Step 1 of 2: orotate phosphoribosyltransferase (EC 2.4.2.10). Genes: pyrE (B5T_00183, K0CAI7)
  orotidine 5'-phosphate + diphosphate = orotate + 5-phospho-alpha-D-ribose 1-diphosphate [RHEA:10380]
Step 2 of 2: orotidine-5'-phosphate decarboxylase (EC 4.1.1.23). Genes: pyrF (B5T_02970, K0CF26)
  orotidine 5'-phosphate + H(+) = UMP + CO2 [RHEA:11596]

Pathway: UMP biosynthesis via de novo pathway (pyrimidine metabolism) in Alloalcanivorax dieselolei B5.
